Aliarcobacter butzleri BNI-3140-2

Carbohydrate-active enzymes of this genome, by CAZy family (locus or protein name [GenBank protein]).
Taxonomy ID: 28197
Lineage: cellular organisms; Bacteria; Pseudomonadati; Campylobacterota; Epsilonproteobacteria; Campylobacterales; Arcobacteraceae; Aliarcobacter
Glycoside Hydrolases (GH) in 6 proteins; GlycosylTransferases (GT) in 26 proteins; Carbohydrate Esterases (CE) in 1 proteins; Carbohydrate-Binding Modules (CBM) in 1 proteins

GH3 (1): ACN2EO_04835 [XPR47519.1]
GH17 (1): ACN2EO_08160 [XPR46058.1]
GH17+GT2 (1): ACN2EO_06575 [XPR47662.1]
GH23 (1): ACN2EO_05580 [XPR45566.1]
GH23+CBM50 (1): ACN2EO_04590 [XPR47470.1]
GH102 (1): ACN2EO_10295 [XPR46448.1]
GT2 (2): ACN2EO_08430 [XPR46105.1]; ACN2EO_08420 [XPR46103.1]
GT4 (10): ACN2EO_03150 [XPR47190.1]; ACN2EO_08425 [XPR46104.1]; ACN2EO_08440 [XPR46107.1]; ACN2EO_08415 [XPR46102.1]; ACN2EO_03220 [XPR47204.1]; ACN2EO_03145 [XPR47189.1]; ACN2EO_03180 [XPR47196.1]; ACN2EO_08345 (fragment) [XPR46089.1]; ACN2EO_03210 [XPR47202.1]; ACN2EO_03190 [XPR47198.1]
GT9 (3): ACN2EO_08485 (WaaC) [XPR46116.1]; ACN2EO_08385 [XPR46096.1]; ACN2EO_08375 [XPR46094.1]
GT19 (1): ACN2EO_10410 (LpxB) [XPR46471.1]
GT28 (1): ACN2EO_08900 [XPR46185.1]
GT30 (1): ACN2EO_09240 (WaaA) [XPR46247.1]
GT51 (2): ACN2EO_04250 [XPR47403.1]; ACN2EO_08865 [XPR46178.1]
GT56 (1): ACN2EO_10625 [XPR46513.1]
GT119 (2): ACN2EO_04715 [XPR47495.1]; ACN2EO_08905 [XPR46186.1]
GT121 (1): ACN2EO_08445 [XPR46108.1]
GTnc (1): ACN2EO_10530 (PseG) [XPR46495.1]
CE11 (1): ACN2EO_09565 (LpxC) [XPR46306.1]